Sulfate assimilation in Nesospiza acunhae

Class: Sulfur metabolism. Proteins placed by automatic annotation (unreviewed entries).

Other members. Genes: Papss2 (NESACU_R09143, A0A7K7S0T9), Papss1 (NESACU_R13551, A0A7K7S4Q2)
